S-adenosyl-L-methionine biosynthesis

Organism: Oryza glaberrima
Source: OglaberrimaCyc enzyme list, placed on PMN pathways by enzyme name (computationally predicted pathway/genome database)

Reactions in order:
1. ATP + L-methionine + H2O => S-adenosyl-L-methionine + phosphate + diphosphate (EC 2.5.1.6; S-ADENMETSYN-RXN)
   enzyme: methionine adenosyltransferase, encoded by ORGLA01G0103600, ORGLA01G0113400, ORGLA11G0023200

Genes (3): ORGLA01G0103600, ORGLA01G0113400, ORGLA11G0023200

Identifier: SAM-PWY
Synonyms: S-adenosylmethionine biosynthesis
Pathway class: S-adenosyl-L-methionine Biosynthesis
Part of: L-methionine salvage cycle I (bacteria and plants); L-methionine salvage cycle II (plants)
Linked pathways: L-methionine -> L-methionine biosynthesis I
Evidence in the reference record: experimental

Summary (from the reference record of this pathway):
The biosynthesis of S-adenosylmethionine (SAM), an important methyl donor, is from methionine. The condensation of methionine and ATP results in a positively charged and thus active sulfonium ion in SAM, and consequently the bounded methyl group can be easily transferred to methyl acceptors.
